Organism: Panicum hallii
Source: PhalliiCyc enzyme list, placed on PMN pathways by enzyme name (computationally predicted pathway/genome database)

Reactions in order:
1. H+ + L-citrulline + phosphate <=> L-ornithine + carbamoyl phosphate (EC 2.1.3.3)
   enzyme: ornithine carbamoyltransferase, encoded by Pahal.1G363500
2. carbamoyl phosphate + ADP <=> carbamate + ATP (EC 2.7.2)
   no enzyme is linked to this step in the database
3. carbamate + 2 H+ => CO2 + ammonium (EC 4.2.1.104; spontaneous)

Genes (1): Pahal.1G363500

This is the pathway L-citrulline degradation

Identifier: CITRULLINE-DEG-PWY
Pathway class: Other Amino Acid Degradation
Evidence in the reference record: computational

Summary (from the reference record of this pathway):
General background: The citrulline degradation pathway is widely distributed among prokaryotic organisms but occurs also in eukaryotic organisms, often associated with the degradation of arginine into citrulline (e.g. arginine degradation VI (arginase 2 pathway)). About the pathway: The enzymes of this pathway, as well as arginine deiminase, have also been found in Arabidopsis thaliana, and it was shown that Arabidopsis chloroplasts can metabolize arginine and citrulline all the way to CO2. However, since Arabidopsis rarely encounters exogenous citrulline, it is thought that in this organism the pathway may serve as a means for extracting nitrogen from endogenous sources [PMID 8278506]. Organisms that employ this pathway use the enzyme ornithine carbamoyltransferase to convert L-citrulline to L-ornithine and carbamoyl-phosphate. The latter is then broken into ammonia and CO2 in an ATP-forming reaction, catalyzed by the enzyme carbamate kinase. The ornithine carbamoyltransferase (OTC) has been identified from a T-DNA-tagged mutant of Arabidopsis and has been shown to be encoded by a gene that overlaps with another, unrelated gene (AUL1), one of the rare cases of gene convergence observed in Arabidopsis [PMID 10561504]. Ornithine carbamoyltransferase has also been cloned from other plant sources such as Pisum sativum [PMID 8914525] and Canavalia lineata [PMID 10987149] [PMID 11575720].
